# RNA processing > RNA modification > tRNA maturation > tRNA methylation > TRM8-TRM82 tRNA guanine-methyltransferase complex > component TRM82

Organism: Physcomitrium patens
Source: MapMan bin assignment (MapMan store resource 542)

Genes assigned to this bin (1):
- pp3c3_10370v3.1

Identifier: 16.2.4.12.3.2
Parent bin: RNA processing > RNA modification > tRNA maturation > tRNA methylation > TRM8-TRM82 tRNA guanine-methyltransferase complex
